Pathway: Chloroalkane and chloroalkene degradation - Pseudomonas oryziphila
KEGG pathway pory00625
Organism: Pseudomonas oryziphila (Prokaryotes > Bacteria > other Gammaproteobacteria > Pseudomonas)
Projected from a reference pathway through KEGG orthologs, so not all of it need apply to this organism.
Class: Metabolism > Xenobiotics biodegradation and metabolism

Reactions
- Formaldehyde => Formate. Formaldehyde + NAD+ + H2O <=> Formate + NADH + H+ (R00604, EC 1.2.1.46). Catalysed by glutathione-independent formaldehyde dehydrogenase: fdhA (EJA05_01785).
- Chloroacetaldehyde => Chloroacetic acid. Chloroacetaldehyde + NAD+ + H2O <=> Chloroacetic acid + NADH + H+ (R05286, EC 1.2.1.3). Catalysed by aldehyde dehydrogenase (NAD+): EJA05_15305.
- trans-3-Chloro-2-propene-1-ol => trans-3-Chloroallyl aldehyde. trans-3-Chloro-2-propene-1-ol + NAD+ <=> trans-3-Chloroallyl aldehyde + NADH + H+ (R05233, EC 1.1.1.1). Catalysed by S-(hydroxymethyl)glutathione dehydrogenase / alcohol dehydrogenase: EJA05_21925; alcohol dehydrogenase: EJA05_14525.
- trans-3-Chloroallyl aldehyde => trans-3-Chloroacrylic acid. trans-3-Chloroallyl aldehyde + H2O <=> trans-3-Chloroacrylic acid + 2 H+ (R05237, EC 1.2.1.3). Catalysed by aldehyde dehydrogenase (NAD+): EJA05_15305.
- cis-3-Chloro-2-propene-1-ol => cis-3-Chloroallyl aldehyde. cis-3-Chloro-2-propene-1-ol + NAD+ <=> cis-3-Chloroallyl aldehyde + NADH + H+ (R05234, EC 1.1.1.1). Catalysed by S-(hydroxymethyl)glutathione dehydrogenase / alcohol dehydrogenase: EJA05_21925; alcohol dehydrogenase: EJA05_14525.
- cis-3-Chloroallyl aldehyde => cis-3-Chloroacrylic acid. cis-3-Chloroallyl aldehyde + H2O <=> cis-3-Chloroacrylic acid + 2 H+ (R05238, EC 1.2.1.3). Catalysed by aldehyde dehydrogenase (NAD+): EJA05_15305.
